Ovarian tumor domain proteases

Organism: Canis familiaris
Source: Reactome R-CFA-5689896

Inferred computationally, by protein orthology, from the curated human pathway; names of forms and residue numbers follow that pathway's proteins.

PMID: 23827681, 20622874, 20725033, 18164316, 17961127, 15258597, 22157957, 18954305, 18270205, 19211026, 19626045

Part of: Deubiquitination

Steps, following the curated links (steps without a link are placed after those that make their inputs):

(1) TNFAIP3 (A20) deubiquitinates K63polyUb-RIPK1
Inputs: TNFAIP3:K63polyUb-RIPK1 + H2O
Outputs: K63polyUb + TNFAIP3:RIPK1
Location: cytosol
Catalysed by: TNFAIP3:K63polyUb-RIPK1, K63-linked deubiquitinase activity (active unit: TNFAIP3)
Where:
  TNFAIP3:K63polyUb-RIPK1 = complex of TNFAIP3, K63polyUb-RIPK1
  K63polyUb-RIPK1: with ubiquitinylated lysine at 377
  TNFAIP3:RIPK1 = complex of TNFAIP3, RIPK1
PMID: 15258597
Followed by: step 2

(2) TNFAIP3 (A20) ubiquitinates RIPK1
Inputs: TNFAIP3:RIPK1 + K48polyUb
Outputs: TNFAIP3:K48polyUb-RIPK1
Location: cytosol
Catalysed by: TNFAIP3:RIPK1, ubiquitin protein ligase activity (EC 2.3.2.-)
Where:
  TNFAIP3:K48polyUb-RIPK1 = complex of TNFAIP3, K48polyUb-RIPK1
  K48polyUb-RIPK1: with ubiquitinylated lysine
PMID: 15258597

(3) CDK1 phosphorylates VCPIP1
Inputs: ATP + VCPIP1
Outputs: phospho-VCPIP1 + ADP
Location: endoplasmic reticulum lumen
Catalysed by: CDK1 [endoplasmic reticulum membrane], protein serine/threonine kinase activity (EC 2.7.11.-)
Where:
  phospho-VCPIP1: with O-phospho-L-serine at 131
PMID: 23827681, 15037600, 24163436, 25904330

(4) TNFAIP3 (A20) deubiquitinates RIP2
Inputs: PAMP:NOD oligomer:K63-polyUb-RIP2:NEMO
Outputs: 6 K63polyUb + PAMP:NOD oligomer:RIP2:NEMO
Location: cytosol
Catalysed by: TNFAIP3, K63-linked deubiquitinase activity
Where:
  PAMP:NOD oligomer:K63-polyUb-RIP2:NEMO = complex of IKBKG, PAMP:NOD oligomer:K63-Ub-RIP2
  PAMP:NOD oligomer:K63-Ub-RIP2 = complex of PAMP:NOD oligomer, 6 Ub-209-RIPK2
  PAMP:NOD oligomer = any of NOD1:iE-DAP oligomer, MDP:NOD2 oligomer
  NOD1:iE-DAP oligomer = complex of 6 NOD1:iE-DAP
  NOD1:iE-DAP = complex of iE-DAP, NOD1
  iE-DAP = gamma-D-glutamyl-meso-diaminopimelic acid
  MDP:NOD2 oligomer = complex of 6 MDP:NOD2
  MDP:NOD2 = complex of NOD2, MDP
  MDP = muramyl dipeptide
  Ub-209-RIPK2: with ubiquitinylated lysine at 209
  PAMP:NOD oligomer:RIP2:NEMO = complex of IKBKG, PAMP:NOD oligomer:RIP2
  PAMP:NOD oligomer:RIP2 = complex of PAMP:NOD oligomer, 6 RIPK2
PMID: 1381359, 18342009, 18079694, 16418393
Follows, from another pathway: RIP2 is K63 polyubiquitinated (in NOD1/2 Signaling Pathway)

(5) OTUB1, (OTUB2) binds RNF128, TRAF3, TRAF6, RHOA
Inputs: RNF128,TRAF3,TRAF6,RHOA,TP53 + OTUB1,(OTUB2)
Outputs: OTUB1,(OTUB2):RNF128,TRAF3,TRAF6,RHOA,TP53
Location: cytosol
Where:
  RNF128,TRAF3,TRAF6,RHOA,TP53 = any of RNF128, TRAF3, TRAF6, RHOA, TP53
  OTUB1,(OTUB2) = any of OTUB1, OTUB2
  OTUB1,(OTUB2):RNF128,TRAF3,TRAF6,RHOA,TP53 = complex of RNF128,TRAF3,TRAF6,RHOA,TP53, OTUB1,(OTUB2)
PMID: 20553488, 14661020, 22124327, 19996094, 24920999

(6) TNIPs bind TNFAIP3 (A20)
Inputs: TNFAIP3 + TNIPs
Outputs: TNFAIP3:TNIPs
Location: cytosol
Where:
  TNIPs = any of TNIP1, TNIP2, TNIP3
  TNFAIP3:TNIPs = complex of TNFAIP3, TNIPs
PMID: 19464428, 10385526

(7) OTUD7B,TNFAIP3 deubiquitinate TRAF6
Inputs: H2O + OTUD7B,TNFAIP3,ZRANB1:K48polyUb-TRAF6
Outputs: OTUD7B,TNFAIP3,ZRANB1:TRAF6 + K48polyUb
Location: cytosol
Catalysed by: OTUD7B,TNFAIP3,ZRANB1:K48polyUb-TRAF6, K48-linked deubiquitinase activity (active unit: OTUD7B)
Where:
  OTUD7B,TNFAIP3,ZRANB1:K48polyUb-TRAF6 = complex of OTUD7B,TNFAIP3,ZRANB1, K48polyUb-TRAF6
  OTUD7B,TNFAIP3,ZRANB1 = any of OTUD7B, TNFAIP3, ZRANB1
  K48polyUb-TRAF6: with ubiquitinylated lysine
  OTUD7B,TNFAIP3,ZRANB1:TRAF6 = complex of OTUD7B,TNFAIP3,ZRANB1, TRAF6
PMID: 15334086, 11463333, 19643665

(8) OTUD7A hydrolyses K11diUb
Inputs: K11-Ub
Outputs: 2 ubiquitin
Location: cytosol
Catalysed by: OTUD7A, cysteine-type deubiquitinase activity (EC 3.4.19.12)
Where:
  K11-Ub = any of Ub-11-RPS27A(1-76) homologue A0A8I3NUE4, Ub-11-UBA52(1-76) homologue A0A8I3PFZ3, Ub-11-UBB(1-76) (RPS27A), Ub-11-UBC(1-76) (UBA52)
  Ub-11-RPS27A(1-76) homologue A0A8I3NUE4: with ubiquitinylated lysine at 11
  Ub-11-UBA52(1-76) homologue A0A8I3PFZ3: with ubiquitinylated lysine at 11
  Ub-11-UBB(1-76) (RPS27A): with ubiquitinylated lysine at 11
  Ub-11-UBC(1-76) (UBA52): with ubiquitinylated lysine at 11
  ubiquitin = any of RPS27A(1-76) homologue A0A8I3NUE4, UBA52(1-76) homologue A0A8I3PFZ3, RPS27A(1-76), UBA52(1-76)
PMID: 23827681

(9) OTUD3 deubiquitinates PTEN
Inputs: K48polyUb-PTEN
Outputs: PTEN
Location: cytosol
Catalysed by: OTUD3, cysteine-type deubiquitinase activity (EC 3.4.19.12)
Where:
  K48polyUb-PTEN: with ubiquitinylated lysine
PMID: 26280536

(10) YOD1 binds VCP
Inputs: YOD1 + VCP
Outputs: YOD1:VCP
Location: cytosol
Where:
  YOD1:VCP = complex of YOD1, VCP
PMID: 19818707, 24610782

(11) ZRANB1 binds APC
Inputs: ZRANB1 + K63polyUb-APC
Outputs: ZRANB1:K63polyUb-APC
Location: cytosol
Where:
  K63polyUb-APC: with ubiquitinylated lysine
  ZRANB1:K63polyUb-APC = complex of ZRANB1, K63polyUb-APC
PMID: 18281465

(12) OTUB1,(OTUB2) binds TP53, UBE2D1, ESR1
Inputs: UBE2D1,ESR1 + OTUB1,(OTUB2)
Outputs: OTUB1,(OTUB2):UBE2D1,ESR1
Location: nucleoplasm
Where:
  UBE2D1,ESR1 = any of UBE2D1 (LOC119876769), ESR1
  OTUB1,(OTUB2):UBE2D1,ESR1 = complex of UBE2D1,ESR1, OTUB1,(OTUB2)
PMID: 19383985, 24920999

(13) TNFAIP3 in OTUD7B:TNFAIP3:ZRANB1 deubiquitinates K63polyUb-TRAF6
Inputs: OTUD7B,TNFAIP3,ZRANB1:K63polyUb-TRAF6 + H2O
Outputs: K63polyUb + OTUD7B,TNFAIP3,ZRANB1:TRAF6
Location: cytosol
Catalysed by: OTUD7B,TNFAIP3,ZRANB1:K63polyUb-TRAF6, K63-linked deubiquitinase activity (active unit: TNFAIP3)
Where:
  OTUD7B,TNFAIP3,ZRANB1:K63polyUb-TRAF6 = complex of OTUD7B,TNFAIP3,ZRANB1, K63polyUb-TRAF6
  K63polyUb-TRAF6: with ubiquitinylated lysine at 124
PMID: 15334086, 19643665

Participating genes (32): A0A8I3NUE4, A0A8I3PFZ3, A0A8I3PVV6, APC, CDK1, ESR1, IKBKG, LOC119876769, NOD1, NOD2, OTUB1, OTUB2, OTUD3, OTUD7A, OTUD7B, PTEN, RIPK1, RIPK2, RNF128, RPS27A, TNFAIP3, TNIP1, TNIP2, TNIP3, TP53, TRAF3, TRAF6, UBA52, VCP, VCPIP1, YOD1, ZRANB1